A KEGG organism pathway
Organism: Sphingomonas sp. KC8 (Prokaryotes > Bacteria > Alphaproteobacteria > Sphingomonas)
Derived from the reference map by orthology, which does not show that the pathway is active here.

[Genes]
* KC8_03600: endonuclease III / DNA-(apurinic or apyrimidinic site) lyase [K10773; EC 3.2.2.-, 4.2.99.18]
* KC8_18410: uracil-DNA glycosylase [K03648; EC 3.2.2.27]
* KC8_18735: A/G-specific adenine glycosylase [K03575; EC 3.2.2.31]
* KC8_20080: formamidopyrimidine/5-formyluracil/5-hydroxymethyluracil DNA glycosylase [K10563; EC 3.2.2.23, 4.2.99.18]
* KC8_18775: HhH-GPD family protein [K01247; EC 3.2.2.21]
* KC8_05585: uracil-DNA glycosylase superfamily protein [K21929; EC 3.2.2.27]
* KC8_07450: uracil-DNA glycosylase [K21929; EC 3.2.2.27]
* KC8_08980: exodeoxyribonuclease III [K01142; EC 3.1.11.2]
* KC8_14410: exodeoxyribonuclease III [K01142; EC 3.1.11.2]
* KC8_14935: DNA polymerase I [K02335; EC 2.7.7.7]
* KC8_14560: single-stranded-DNA-specific exonuclease RecJ [K07462; EC 3.1.-.-]
* KC8_20065: NAD-dependent DNA ligase LigA [K01972; EC 6.5.1.2]

The pathway described above: Base excision repair - Sphingomonas sp. KC8
KEGG pathway spkc03410
Class: Genetic Information Processing > Replication and repair
